Pathway: Streptomycin biosynthesis - Rickettsia sp. MEAM1 (Bemisia tabaci)
KEGG pathway ric00521
Organism: Rickettsia sp. MEAM1 (Bemisia tabaci) (Prokaryotes > Bacteria > Alphaproteobacteria > Rickettsia)
Derived from the reference map by orthology, which does not show that the pathway is active here.
Class: Metabolism > Biosynthesis of other secondary metabolites

Streptomycin is an aminocyclitol-aminoglycoside antibiotic produced by Streptomyces griseus. Streptomycin consists of aminocyclitol (streptidine), 6-deoxyhexose (streptose), and N-methyl-L-glucosamine moieties, which are formed by independent biosynthetic pathways. All of the moieties are derived from D-glucose. The streptidine moiety is synthesized via myo-inositol, which is then oxidized at C-1 and transaminated to give scyllo-inosamine. After phosphorylation, the compound is transamidinated by arginine. The same procedure is repeated at the C-3 position. The streptose moiety is made from D-glucose via a dTDP-glucose pathway. The exact biosynthetic route for the N-methyl-L-glucosamine moiety is unknown, though the biosynthetic gene cluster have been proposed.

## dTDP-L-Rha biosynthesis, Glc-1P => dTDP-L-Rha (module M00793, partly present)
1. D-Glucose 1-phosphate => dTDP-glucose. dTTP + D-Glucose 1-phosphate <=> Diphosphate + dTDP-glucose (R02328, EC 2.7.7.24). Catalysed by glucose-1-phosphate thymidylyltransferase: BA173_01145.
2. dTDP-glucose => dTDP-4-oxo-6-deoxy-D-glucose. dTDP-glucose <=> dTDP-4-oxo-6-deoxy-D-glucose + H2O (R06513, EC 4.2.1.46). Catalysed by dTDP-glucose 4,6-dehydratase: BA173_01150.
3. dTDP-4-oxo-6-deoxy-D-glucose => dTDP-4-dehydro-beta-L-rhamnose. Reaction R06514. No gene is listed for this step.
4. dTDP-4-dehydro-beta-L-rhamnose => dTDP-L-rhamnose. dTDP-L-rhamnose + NADP+ <=> dTDP-4-dehydro-beta-L-rhamnose + NADPH + H+ (R02777, EC 1.1.1.133). Catalysed by dTDP-4-dehydrorhamnose reductase: BA173_00670.

## Further reactions
1D-myo-Inositol 3-phosphate => myo-Inositol. 1D-myo-Inositol 3-phosphate + H2O <=> myo-Inositol + Orthophosphate (R01187, EC 3.1.3.25). Catalysed by myo-inositol-1(or 4)-monophosphatase: BA173_06295.

## Compounds on the reference map, across all species
D-Glucose; D-Glucose 6-phosphate; D-Glucose 1-phosphate; myo-Inositol; Streptomycin; dTDP-4-dehydro-beta-L-rhamnose; 2,4,6/3,5-Pentahydroxycyclohexanone; dTDP-glucose; Streptidine 6-phosphate; Streptomycin 6-phosphate; 1-Amino-1-deoxy-scyllo-inositol; Dihydrostreptomycin 6-phosphate; 1-Amino-1-deoxy-scyllo-inositol 4-phosphate; 1-Guanidino-1-deoxy-scyllo-inositol 4-phosphate; 1D-1-Guanidino-3-amino-1,3-dideoxy-scyllo-inositol; dTDP-L-rhamnose; dTDP-L-dihydrostreptose; 1D-myo-Inositol 3-phosphate; 1-Guanidino-1-deoxy-scyllo-inositol; 1D-1-Guanidino-1-deoxy-3-dehydro-scyllo-inositol; O-(1->4)-alpha-L-Dihydrostreptosyl-streptidine 6-phosphate; NDP-N-methyl-L-glucosamine; N1-Amidinostreptamine 6-phosphate; dTDP-4-oxo-6-deoxy-D-glucose

## Related pathways
Polyketide sugar unit biosynthesis
